Pathway: Glycerolipid metabolism - Chlamydia suis
KEGG pathway csui00561
Organism: Chlamydia suis (Prokaryotes > Bacteria > Chlamydiota > Chlamydia)
Genes are placed on KEGG's reference pathway by orthology. The organism may not use every step.
Class: Metabolism > Lipid metabolism

Triacylglycerol biosynthesis (module M00089, partly present):
1. sn-Glycerol 3-phosphate => 1-Acyl-sn-glycerol 3-phosphate. sn-Glycerol 3-phosphate + Acyl-CoA <=> 1-Acyl-sn-glycerol 3-phosphate + CoA (R00851, EC 2.3.1.15). Catalysed by glycerol-3-phosphate O-acyltransferase: hypothetical_protein (Chls_211).
2. 1-Acyl-sn-glycerol 3-phosphate => Phosphatidate. Phosphatidate + CoA <=> 1-Acyl-sn-glycerol 3-phosphate + Acyl-CoA (R02241, EC 2.3.1.51). Catalysed by 1-acyl-sn-glycerol-3-phosphate acyltransferase: hypothetical_protein (Chls_178), plsC (Chls_794).
3. Phosphatidate => 1,2-Diacyl-sn-glycerol. Reaction R02239. No gene is listed for this step.
4. 1,2-Diacyl-sn-glycerol => Triacylglycerol. Reaction R02251. No gene is listed for this step.

Further reactions:
- Acyl-[acyl-carrier protein] => Acyl phosphate. Acyl-[acyl-carrier protein] + Orthophosphate <=> Acyl phosphate + Acyl-carrier protein (R12240, EC 2.3.1.274). Catalysed by phosphate acyltransferase: plsX (Chls_216).

Compounds on the reference map, across all species:
UDP-glucose; Acyl-CoA; sn-Glycerol 3-phosphate; D-Glucose 1-phosphate; Glycerone phosphate; Glycerol; Fatty acid; Acyl-[acyl-carrier protein]; Glycerone; 3-Phospho-D-glycerate; D-Glycerate; Phosphatidate; Triacylglycerol; D-Glyceraldehyde; 2-Phospho-D-glycerate; 1,2-Diacyl-sn-glycerol; 1-Acyl-sn-glycerol 3-phosphate; 3-Hydroxypropanal; 1-Acylglycerol; Acyl phosphate; Propane-1,3-diol; 1,2-Diacyl-3-beta-D-galactosyl-sn-glycerol; 3-D-Glucosyl-1,2-diacylglycerol; 2-Acyl-3-O-(beta-D-galactosyl)-sn-glycerol; 1,2-Diacyl-3-[3-(alpha-D-N-acetylneuraminyl)-beta-D-galactosyl]-sn-glycerol; 3-beta-D-Galactosyl-sn-glycerol; Digalactosyl-diacylglycerol; Acyl1-monogalactosyl-diacylglycerol; Diglucosyldiacylglycerol; Glycerophosphoglycoglycerolipid; Lipoteichoic acid; 1,2-Diacyl-3-alpha-D-glucosyl-sn-glycerol; alpha-Kojibiosyldiacylglycerol; UDP-6-sulfoquinovose; Sulfoquinovosyldiacylglycerol; Glycerophosphoglycoglycerolipid; Lipoteichoic acid; 1,2-Diacyl-3-O-[beta-D-galactosyl-(1->6)-beta-D-galactosyl]-sn-glycerol

Related pathways:
- Glycolysis / Gluconeogenesis; Glycerophospholipid metabolism
